Organism: Exserohilum turcica Et28A. Proteins placed by automatic annotation (unreviewed entries).

Member: 2-methoxy-6-polyprenyl-1,4-benzoquinol methylase (EC 2.1.1.201). Genes: COQ5 (SETTUDRAFT_114007, R0KSG6)
  a 2-methoxy-6-(all-trans-polyprenyl)benzene-1,4-diol + S-adenosyl-L-methionine = a 5-methoxy-2-methyl-3-(all-trans-polyprenyl)benzene-1,4-diol + S-adenosyl-L-homocysteine + H(+) [RHEA:28286]
Member: 3-demethylubiquinol 3-O-methyltransferase (EC 2.1.1.64); polyprenyldihydroxybenzoate methyltransferase (EC 2.1.1.114). Genes: COQ3 (SETTUDRAFT_85857, R0KFP9)
  a 3-demethylubiquinol + S-adenosyl-L-methionine = a ubiquinol + S-adenosyl-L-homocysteine + H(+) [RHEA:44380]
  a 3-demethylubiquinone + S-adenosyl-L-methionine = a ubiquinone + S-adenosyl-L-homocysteine [RHEA:81215]
  a 3,4-dihydroxy-5-(all-trans-polyprenyl)benzoate + S-adenosyl-L-methionine = a 4-hydroxy-3-methoxy-5-(all-trans-polyprenyl)benzoate + S-adenosyl-L-homocysteine + H(+) [RHEA:44452]
Member: 3-demethoxyubiquinol 3-hydroxylase (EC 1.14.99.60). Genes: COQ7 (SETTUDRAFT_18619, R0J4V1)
  a 5-methoxy-2-methyl-3-(all-trans-polyprenyl)benzene-1,4-diol + AH2 + O2 = a 3-demethylubiquinol + A + H2O [RHEA:50908]
Member: 4-hydroxy-3-methoxy-5-polyprenylbenzoate decarboxylase (EC 4.1.1.130). Genes: COQ4 (SETTUDRAFT_161808, R0K7X6)
  a 4-hydroxy-3-methoxy-5-(all-trans-polyprenyl)benzoate + H(+) = a 2-methoxy-6-(all-trans-polyprenyl)phenol + CO2 [RHEA:81179]
Member: 4-hydroxy-3-polyprenylbenzoate 5-hydroxylase (EC 1.14.15.45); 2-methoxy-6-polyprenylphenol 4-hydroxylase (EC 1.14.15.46). Genes: COQ6 (SETTUDRAFT_150766, R0KDS5)
  a 4-hydroxy-3-(all-trans-polyprenyl)benzoate + 2 reduced [2Fe-2S]-[ferredoxin] + O2 + 2 H(+) = a 3,4-dihydroxy-5-(all-trans-polyprenyl)benzoate + 2 oxidized [2Fe-2S]-[ferredoxin] + H2O [RHEA:81195]
  a 2-methoxy-6-(all-trans-polyprenyl)phenol + 2 reduced [2Fe-2S]-[ferredoxin] + O2 + 2 H(+) = a 2-methoxy-6-(all-trans-polyprenyl)benzene-1,4-diol + 2 oxidized [2Fe-2S]-[ferredoxin] + H2O [RHEA:81183]
Other members. Genes: SETTUDRAFT_117791 (R0JW42)

Pathway: ubiquinone biosynthesis (cofactor biosynthesis) in Exserohilum turcica Et28A.
